Plant polysaccharide degradation in Clostridium sartagoforme AAU1
Subsystem of AGORA2 Clostridium sartagoforme AAU1, a genome-scale metabolic model of Clostridium sartagoforme AAU1, version 2.01. It holds 3 reactions and 4 genes.

1. a-galactosidase (melibiose), EC 3.2.1.22
   H2O + Melibiose -> D-Galactose + D-glucose  (cytosol)
   Genes: g.31085.CDS.3597 or g.31085.CDS.48 or g.31085.CDS.3768 or g.31085.CDS.3036
   MetaNetX MNXR93706

2. a-galactosidase (stachyose), EC 3.2.1.22
   H2O + Stachyose <-> D-Galactose + Raffinose  (cytosol)
   Genes: g.31085.CDS.48 or g.31085.CDS.3597 or g.31085.CDS.3768 or g.31085.CDS.3036
   MetaNetX MNXR35877

3. Raffinose galactohydrolase, EC 3.2.1.22
   H2O + Raffinose -> D-Galactose + Sucrose  (cytosol)
   Genes: g.31085.CDS.3597 or g.31085.CDS.48 or g.31085.CDS.3768 or g.31085.CDS.3036
   MetaNetX MNXR32322